# Streptomycin biosynthesis - Lactiplantibacillus plantarum JDM1
KEGG pathway lpj00521
Organism: Lactiplantibacillus plantarum JDM1 (Prokaryotes > Bacteria > Bacilli > Lactiplantibacillus)
Derived from the reference map by orthology, which does not show that the pathway is active here.
Class: Metabolism > Biosynthesis of other secondary metabolites

Streptomycin is an aminocyclitol-aminoglycoside antibiotic produced by Streptomyces griseus. Streptomycin consists of aminocyclitol (streptidine), 6-deoxyhexose (streptose), and N-methyl-L-glucosamine moieties, which are formed by independent biosynthetic pathways. All of the moieties are derived from D-glucose. The streptidine moiety is synthesized via myo-inositol, which is then oxidized at C-1 and transaminated to give scyllo-inosamine. After phosphorylation, the compound is transamidinated by arginine. The same procedure is repeated at the C-3 position. The streptose moiety is made from D-glucose via a dTDP-glucose pathway. The exact biosynthetic route for the N-methyl-L-glucosamine moiety is unknown, though the biosynthetic gene cluster have been proposed.

## dTDP-L-Rha biosynthesis, Glc-1P => dTDP-L-Rha (module M00793, complete in this genome)
(1) D-Glucose 1-phosphate => dTDP-glucose. dTTP + D-Glucose 1-phosphate <=> Diphosphate + dTDP-glucose (R02328, EC 2.7.7.24). Catalysed by glucose-1-phosphate thymidylyltransferase: rfbA (JDM1_1032).
(2) dTDP-glucose => dTDP-4-oxo-6-deoxy-D-glucose. dTDP-glucose <=> dTDP-4-oxo-6-deoxy-D-glucose + H2O (R06513, EC 4.2.1.46). Catalysed by dTDP-glucose 4,6-dehydratase: rfbB (JDM1_1034).
(3) dTDP-4-oxo-6-deoxy-D-glucose <=> dTDP-4-dehydro-beta-L-rhamnose (R06514, EC 5.1.3.13). Catalysed by dTDP-4-dehydrorhamnose 3,5-epimerase: rfbC (JDM1_1033).
(4) dTDP-4-dehydro-beta-L-rhamnose => dTDP-L-rhamnose. dTDP-L-rhamnose + NADP+ <=> dTDP-4-dehydro-beta-L-rhamnose + NADPH + H+ (R02777, EC 1.1.1.133). Catalysed by dTDP-4-dehydrorhamnose reductase: rfbD (JDM1_1035).

## Further reactions
- D-Glucose 1-phosphate <=> D-Glucose 6-phosphate (R08639, EC 5.4.2.2). Catalysed by phosphoglucomutase: pgm (JDM1_0633).
- 1D-myo-Inositol 3-phosphate => myo-Inositol. 1D-myo-Inositol 3-phosphate + H2O <=> myo-Inositol + Orthophosphate (R01187, EC 3.1.3.25). Catalysed by myo-inositol-1(or 4)-monophosphatase: suhB (JDM1_1799).
- D-Glucose => D-Glucose 6-phosphate. ATP + D-Glucose <=> ADP + D-Glucose 6-phosphate (R00299, EC 2.7.1.2). Catalysed by glucokinase: glk (JDM1_1318).

## Modules complete in this genome
- dTDP-L-Rha biosynthesis, Glc-1P => dTDP-L-Rha (M00793)
